L-arginine biosynthesis in Pseudoduganella armeniaca

Class: Amino-acid biosynthesis. Proteins placed by automatic annotation (unreviewed entries).

Sub-pathway: N(2)-acetyl-L-ornithine from L-glutamate
Step 1 of 4: amino-acid N-acetyltransferase (EC 2.3.1.1). Genes: argA (C9I28_22370, A0A2R4CEM2)
  L-glutamate + acetyl-CoA = N-acetyl-L-glutamate + CoA + H(+) [RHEA:24292]
Step 1 of 4: amino-acid N-acetyltransferase (EC 2.3.1.1); glutamate N-acetyltransferase (EC 2.3.1.35). Genes: argJ (C9I28_07340, A0A2R4C7P3)
  L-glutamate + acetyl-CoA = N-acetyl-L-glutamate + CoA + H(+) [RHEA:24292]
  N(2)-acetyl-L-ornithine + L-glutamate = N-acetyl-L-glutamate + L-ornithine [RHEA:15349]
Step 2 of 4: acetylglutamate kinase (EC 2.7.2.8). Genes: argB (C9I28_02220, A0A2R4CH84)
  N-acetyl-L-glutamate + ATP = N-acetyl-L-glutamyl 5-phosphate + ADP [RHEA:14629]
Step 3 of 4: N-acetyl-gamma-glutamyl-phosphate reductase (EC 1.2.1.38). Genes: argC (C9I28_06535, A0A2R4C6Z8)
  N-acetyl-L-glutamate 5-semialdehyde + phosphate + NADP(+) = N-acetyl-L-glutamyl 5-phosphate + NADPH + H(+) [RHEA:21588]
Step 4 of 4: acetylornithine transaminase (EC 2.6.1.11). Genes: argD (C9I28_03335, A0A2R4C5K8)
  N(2)-acetyl-L-ornithine + 2-oxoglutarate = N-acetyl-L-glutamate 5-semialdehyde + L-glutamate [RHEA:18049]

Sub-pathway: carbamoyl phosphate from bicarbonate
Step 1 of 1: carbamoyl-phosphate synthase (glutamine-hydrolyzing) (EC 6.3.5.5). Genes: carA (C9I28_12085, A0A2R4C9W1)
  hydrogencarbonate + L-glutamine + 2 ATP + H2O = carbamoyl phosphate + L-glutamate + 2 ADP + phosphate + 2 H(+) [RHEA:18633]
  L-glutamine + H2O = L-glutamate + NH4(+) [RHEA:15889]

Sub-pathway: L-arginine from L-ornithine and carbamoyl phosphate
Step 1 of 3: ornithine carbamoyltransferase (EC 2.1.3.3). Genes: argF (C9I28_10240, A0A2R4CI19)
  carbamoyl phosphate + L-ornithine = L-citrulline + phosphate + H(+) [RHEA:19513]
Step 2 of 3: argininosuccinate synthase (EC 6.3.4.5). Genes: argG (C9I28_10230, A0A2R4C8V3)
  L-citrulline + L-aspartate + ATP = 2-(N(omega)-L-arginino)succinate + AMP + diphosphate + H(+) [RHEA:10932]
Step 3 of 3: argininosuccinate lyase (EC 4.3.2.1). Genes: argH (C9I28_05265, A0A2R4C6F9)
  2-(N(omega)-L-arginino)succinate = fumarate + L-arginine [RHEA:24020]
